FMN biosynthesis in Salipiger aestuarii

Class: Cofactor biosynthesis. Proteins placed by automatic annotation (unreviewed entries).

Sub-pathway: FMN from riboflavin (ATP route)
Step 1 of 1: riboflavin kinase (EC 2.7.1.26); FAD synthase (EC 2.7.7.2). Genes: ATI53_100154 (A0A327YVF0)
  riboflavin + ATP = FMN + ADP + H(+) [RHEA:14357]
  FMN + ATP + H(+) = FAD + diphosphate [RHEA:17237]
